Organism: Nothoprocta perdicaria. Proteins placed by automatic annotation (unreviewed entries).

Member: thymidylate synthase (EC 2.1.1.45). Genes: TYMS (A0A8C6ZMW8)
  dUMP + (6R)-5,10-methylene-5,6,7,8-tetrahydrofolate = 7,8-dihydrofolate + dTMP [RHEA:12104]

Pathway: dTTP biosynthesis (pyrimidine metabolism) in Nothoprocta perdicaria.
